Organism: Callithrix jacchus

Receptors in cell-cell communication lists:
- BTLA: listed by ConnectomeDB2025; inferred from the human pair; PMID 12796776

Ligand: VTCN1